2-Ketoglutarate Dehydrogenase Complex Deficiency (SMP0120613, PW121869)

Organism: Mus musculus
Category: Metabolite Pathway / Disease
Propagated by homology from PW000525

Description
2-Ketoglutarate dehydrogenase complex deficiency, also known as alpha-ketoglutarate dehydrogenase deficiency or oxoglutaric aciduria, is an autosomal recessive disorder of the Krebs cycle caused by a defective oxoglutarate dehydrogenase complex (OGDC). OGDC catalyzes the conversion of 2-ketoglutarate into succinyl-CoA. This disorder is characterized by a large accumulation of 2-ketoglutarate in the urine. Symptoms of the disorder include opisthotonus, ataxia, developmental delay, and seizures.

Steps
1. Transport: Pyruvic acid [Cytosol] => Pyruvic acid [Mitochondrial Matrix]; transporter: Mitochondrial pyruvate carrier 1 (Mpc1)
2. Pyruvic acid + Coenzyme A + NAD => Acetyl-CoA + Carbon dioxide + NADH; enzyme: Pyruvate dehydrogenase complex (Gsr, Bckdhb, Pdhx); EC 1.2.4.1; in Mitochondrial Matrix
3. Pyruvic acid + Adenosine triphosphate + Hydrogen carbonate => Oxalacetic acid + Phosphate + Adenosine diphosphate; enzyme: Pyruvate carboxylase, mitochondrial (Cad); EC 6.4.1.1; in Mitochondrial Matrix
4. Acetyl-CoA + Water + Oxalacetic acid => Coenzyme A + Citric acid; enzyme: Citrate synthase, mitochondrial (Cs); EC 2.3.3.1; in Mitochondrial Matrix
5. Citric acid <=> Water + cis-Aconitic acid; enzyme: Iron-responsive element-binding protein 2 (Ireb2); EC 4.2.1.3; in Mitochondrion
6. Water + cis-Aconitic acid <=> Isocitric acid; enzyme: Iron-responsive element-binding protein 2 (Ireb2); EC 4.2.1.3; in Mitochondrion
7. Isocitric acid + NAD => Carbon dioxide + Oxoglutaric acid + NADH + Hydrogen Ion; enzyme: Isocitrate dehydrogenase (Idh3g, 4933405O20Rik, Idh3a); EC 1.1.1.41; in Mitochondrial Matrix
8. Coenzyme A + Oxoglutaric acid + NAD => Succinyl-CoA + Carbon dioxide + NADH + Hydrogen Ion; enzyme: Oxoglutarate dehydrogenase complex (Gsr, Pdhx, Ogdh); EC 1.2.4.2; in Mitochondrial Matrix
9. Succinyl-CoA + Phosphate + Guanosine diphosphate <=> Succinic acid + Coenzyme A + Guanosine triphosphate; enzyme: Succinyl-CoA ligase (Acly, Sucla2); in Mitochondrial Matrix
10. Coenzyme Q10 + Succinic acid + FAD <=> Fumaric acid + FADH + QH2; enzyme: Succinate dehydrogenase (Sdhd, Sdhc, Sdhb, Sdha); EC 1.3.5.1; in Mitochondrial Inner Membrane
11. L-Malic acid <=> Fumaric acid + Water; enzyme: Fumarate hydratase, mitochondrial (Fh1); EC 4.2.1.2; in Mitochondrial Matrix
12. L-Malic acid + NAD <=> Oxalacetic acid + NADH + Hydrogen Ion; in Mitochondrial Matrix

Linked pathways
Glutamate Metabolism (SMP0000072) via Oxoglutaric acid; Ketone Body Metabolism (SMP0000071) via Acetyl-CoA; Valine, Leucine, and Isoleucine Degradation (SMP0000032) via Acetyl-CoA; Oxidation of Branched-Chain Fatty Acids (SMP0000030) via Acetyl-CoA; Lysine Degradation (SMP0000037) via Acetyl-CoA; Glycolysis (SMP0000040) via Pyruvic acid; Alanine Metabolism (SMP0000055) via Oxalacetic acid, Oxoglutaric acid; Fatty Acid Metabolism (SMP0000051) via Acetyl-CoA; Urea Cycle (SMP0000059) via Fumaric acid; Aspartate Metabolism (SMP0000067) via Oxalacetic acid, Fumaric acid; Tryptophan Metabolism (SMP0000063) via Acetyl-CoA; Pyruvate Metabolism (SMP0000060) via Oxalacetic acid, Acetyl-CoA, Pyruvic acid; Mitochondrial Electron Transport Chain (SMP0000355) via FADH; Malate-Aspartate Shuttle (SMP0000129) via Oxalacetic acid, Oxoglutaric acid; Gluconeogenesis (SMP0000128) via Oxalacetic acid, Oxoglutaric acid, Pyruvic acid; Tyrosine Metabolism (SMP0000006) via Fumaric acid; Glucose-Alanine Cycle (SMP0000127) via Oxoglutaric acid; Propanoate Metabolism (SMP0000016) via Acetyl-CoA, Succinic acid; Arginine and Proline Metabolism (SMP0000020) via Fumaric acid

Proteins
Citrate synthase, mitochondrial (Cs, Q9CZU6); Pyruvate dehydrogenase protein X component, mitochondrial (Pdhx, Q8BKZ9); Glutathione reductase, mitochondrial (Gsr, P47791); 2-oxoisovalerate dehydrogenase subunit beta, mitochondrial (Bckdhb, Q6P3A8); Probable isocitrate dehydrogenase [NAD] gamma 2, mitochondrial (4933405O20Rik, Q8BPC6); Isocitrate dehydrogenase [NAD] subunit alpha, mitochondrial (Idh3a, Q9D6R2); CAD protein (Cad, B2RQC6); Succinate dehydrogenase [ubiquinone] flavoprotein subunit, mitochondrial (Sdha, Q8K2B3); Succinate dehydrogenase [ubiquinone] iron-sulfur subunit, mitochondrial (Sdhb, Q9CQA3); Succinate--CoA ligase [ADP-forming] subunit beta, mitochondrial (Sucla2, Q9Z2I9); Fumarate hydratase, mitochondrial (Fh1, P97807); 2-oxoglutarate dehydrogenase, mitochondrial (Ogdh, Q8K2Z3); ATP-citrate synthase (Acly, Q91V92); Succinate dehydrogenase [ubiquinone] cytochrome b small subunit, mitochondrial (Sdhd, Q9CXV1); Iron-responsive element-binding protein 2 (Ireb2, Q811J3); Succinate dehydrogenase cytochrome b560 subunit, mitochondrial (Sdhc, Q9CZB0); Mitochondrial pyruvate carrier 1 (Mpc1, P63030); Isocitrate dehydrogenase [NAD] subunit gamma 1, mitochondrial (Idh3g, P70404)

Metabolites
Acetyl-CoA; Adenosine diphosphate; Adenosine triphosphate; Carbon dioxide; Citric acid; Coenzyme A; Coenzyme Q10; FAD; FADH; Fumaric acid; Guanosine diphosphate; Guanosine triphosphate; Hydrogen Ion; Hydrogen carbonate; Isocitric acid; L-Malic acid; NAD; NADH; Oxalacetic acid; Oxoglutaric acid; Phosphate; Pyruvic acid; QH2; Succinic acid; Succinyl-CoA; Water; cis-Aconitic acid

References
PMID 1640293, PMID 23475850, PMID 11708858, PMID 1581363, PMID 15489334, PMID 16141072, PMID 18034455, PMID 12108679, PMID 9169128, PMID 21183079